Organism: Amniculicola lignicola CBS 123094. Proteins placed by automatic annotation (unreviewed entries).

Member: 4-hydroxybenzoate polyprenyltransferase (EC 2.5.1.39). Genes: P154DRAFT_518981 (A0A6A5WTL6)
  an all-trans-polyprenyl diphosphate + 4-hydroxybenzoate = a 4-hydroxy-3-(all-trans-polyprenyl)benzoate + diphosphate [RHEA:44504]

Pathway: terpenoid biosynthesis (secondary metabolite biosynthesis) in Amniculicola lignicola CBS 123094.
